Ligand: tafa1
Organism: Xenopus tropicalis

Receptors in cell-cell communication lists:
cmklr2: listed by ConnectomeDB2025; inferred from the human pair; PMID 29799787
gpr160: listed by ConnectomeDB2025; inferred from the human pair; PMID 29799787
nrxn1: listed by ConnectomeDB2025; inferred from the human pair; PMID 32706374